# Nitrotoluene degradation - Bradyrhizobium guangzhouense
KEGG pathway bgz00633
Organism: Bradyrhizobium guangzhouense (Prokaryotes > Bacteria > Alphaproteobacteria > Bradyrhizobium)
The steps and any description are KEGG's general ones. This genome's genes are matched to them by orthology.
Only part of this genome's gene assignments is listed here.
Class: Metabolism > Xenobiotics biodegradation and metabolism

[Reactions]
  2,4-Diamino-6-nitrotoluene <=> 2,4-Diamino-6-hydroxylaminotoluene (R08034, EC 1.12.99.6). Catalysed by hydrogenase large subunit: XH91_37955; hydrogenase small subunit: XH91_37950; uptake hydrogenase small subunit: XH91_37540, XH91_37940; uptake hydrogenase large subunit: XH91_37545, XH91_37945.
